Metabolic network rhea_THEMA of Thermotoga maritima (strain ATCC 43589 / DSM 3109 / JCM 10099 / NBRC 100826 / MSB8): one group of reactions.

- tRNA uracil 4-sulfurtransferase: 2 oxidized [2Fe-2S]-[ferredoxin] + [ThiI sulfur-carrier protein]-L-cysteine + a 4-thiouridine in tRNA + diphosphate + AMP <=> 2 reduced [2Fe-2S]-[ferredoxin] + [ThiI sulfur-carrier protein]-S-sulfanyl-L-cysteine + a uridine in tRNA + ATP [generic compartment 1]. Genes: TM_1694
- tRNA-2-methylthio-N(6)-dimethylallyladenosine synthase: N(6)-dimethylallyladenosine(37) in tRNA + (sulfur carrier)-SH + AH2 + 2 S-adenosyl-L-methionine <=> 2-methylsulfanyl-N(6)-dimethylallyladenosine(37) in tRNA + (sulfur carrier)-H + S-adenosyl-L-homocysteine + 5'-deoxyadenosine + A + L-methionine [generic compartment 1]. Genes: TM_0653
- tRNA (N(6)-L-threonylcarbamoyladenosine(37)-C(2))-methylthiotransferase: N(6)-L-threonylcarbamoyladenosine(37) in tRNA + (sulfur carrier)-SH + AH2 + 2 S-adenosyl-L-methionine <=> 2-methylsulfanyl-N(6)-L-threonylcarbamoyladenosine(37) in tRNA + (sulfur carrier)-H + S-adenosyl-L-homocysteine + 5'-deoxyadenosine + A + L-methionine [generic compartment 1]. Genes: TM_0830
- [ribosomal protein uS12] (aspartate(89)-C(3))-methylthiotransferase: 3-methylsulfanyl-L-aspartate(89)-[ribosomal protein uS12]-hydrogen + (sulfur carrier)-H + S-adenosyl-L-homocysteine + 5'-deoxyadenosine + A + L-methionine <=> L-aspartate(89)-[ribosomal protein uS12]-hydrogen + (sulfur carrier)-SH + AH2 + 2 S-adenosyl-L-methionine [generic compartment 1]. Genes: TM_1862
- cysteine desulfurase: (sulfur carrier)-SH + L-alanine <=> (sulfur carrier)-H + L-cysteine [generic compartment 1]. Genes: TM_1371
- tRNA-uridine 2-sulfurtransferase: L-cysteinyl-[protein] + 2-thiouridine(34) in tRNA + diphosphate + AMP + A <=> S-sulfanyl-L-cysteinyl-[protein] + uridine(34) in tRNA + AH2 + ATP [generic compartment 1]. Genes: TM_0520

Group: Transferases: transferring sulfur-containing groups (EC 2.8)
